Pyrimidine biosynthesis in Venatoribacter cucullus ASxL5

Genome GCF_016132445.1 (Gammaproteobacteria); 10 of 10 orthologous groups present.

- PyrB, Asparta (COG0540; Hte carbamoyltransferase, catalytic subunit): GJQ55_RS12295 (WP_228345255.1, 344 aa)
- PyrC, Dihydroorotase (COG0418; EC 3.5.2.3): GJQ55_RS04815 (WP_228346375.1, 345 aa)
- AllB, Dihydroorotase (COG0044; EC 3.5.2.3): GJQ55_RS12300 (WP_228345256.1, 422 aa)
- PyrD, Dihydroorotate dehydrogenase (COG0167; EC 1.3.5.2): GJQ55_RS08750 (WP_228344592.1, 345 aa)
- PyrE, Orotate phosphoribosyltransferase (COG0461; EC 2.4.2.10): GJQ55_RS12760 (WP_228345347.1, 215 aa)
- PyrF, Orotidine-5'-phosphate decarboxylase (COG0284; EC 4.1.1.23): GJQ55_RS04040 (WP_228346234.1, 255 aa)
- Adk, Adenylate kinase (COG0563; EC 2.7.4.3): GJQ55_RS10105 (WP_228344841.1, 217 aa)
- PyrH, Uridylate kinase (COG0528; EC 2.7.4.22): GJQ55_RS09350 (WP_228344700.1, 244 aa)
- Ndk, Nucleoside diphosphate kinase (COG0105; EC 2.7.4.6): GJQ55_RS03680 (WP_228346165.1, 141 aa)
- PyrG, CTP synthase (UTP-ammonia lyase) (COG0504; EC 6.3.4.2): GJQ55_RS11140 (WP_228345038.1, 542 aa)
